L-methionine biosynthesis via de novo pathway in Trichoderma simmonsii

Class: Amino-acid biosynthesis. Proteins placed by automatic annotation (unreviewed entries).

Sub-pathway: L-homoserine from L-aspartate
Step 2 of 3: aspartate-semialdehyde dehydrogenase (EC 1.2.1.11). Genes: H0G86_002876 (A0A8G0PAJ8)
  L-aspartate 4-semialdehyde + phosphate + NADP(+) = 4-phospho-L-aspartate + NADPH + H(+) [RHEA:24284]
Step 3 of 3: homoserine dehydrogenase (EC 1.1.1.3). Genes: H0G86_007884 (A0A8G0PHJ3)
  L-homoserine + NADP(+) = L-aspartate 4-semialdehyde + NADPH + H(+) [RHEA:15761]

Not placed at a step:
Other members. Genes: H0G86_005562 (A0A8G0LEY5)
